Heme O biosynthesis in Deinococcus koreensis

Class: Porphyrin-containing compound metabolism. Proteins placed by automatic annotation (unreviewed entries).

Sub-pathway: heme O from protoheme
Step 1 of 1: heme o synthase (EC 2.5.1.141). Genes: ctaB (CVO96_10690, A0A2K3UZ28)
  heme b + (2E,6E)-farnesyl diphosphate + H2O = Fe(II)-heme o + diphosphate [RHEA:28070]
